D-alanine biosynthesis in Aquabacterium commune

Class: Amino-acid biosynthesis. Proteins placed by automatic annotation (unreviewed entries).

Sub-pathway: D-alanine from L-alanine
Step 1 of 1: alanine racemase (EC 5.1.1.1). Genes: EV672_10228 (A0A4R6RGY9)
  L-alanine = D-alanine [RHEA:20249]
